# Alanine, aspartate and glutamate metabolism - Viridibacillus arvi
KEGG pathway vij00250
Organism: Viridibacillus arvi (Prokaryotes > Bacteria > Bacilli > Viridibacillus)
Projected from a reference pathway through KEGG orthologs, so not all of it need apply to this organism.
Class: Metabolism > Amino acid metabolism

[Reactions]
* L-Glutamate <=> Ammonia + 2-Oxoglutarate. L-Glutamate + NAD+ + H2O <=> 2-Oxoglutarate + Ammonia + NADH + H+ (R00243, EC 1.4.1.2). Catalysed by glutamate dehydrogenase: JNUCC6_10460.
* L-Glutamate <=> Ammonia + 2-Oxoglutarate. L-Glutamate + NADP+ + H2O <=> 2-Oxoglutarate + Ammonia + NADPH + H+ (R00248, EC 1.4.1.13, 1.4.1.4). Catalysed by glutamate dehydrogenase (NADP+): gdhA (JNUCC6_21645); glutamate synthase (NADPH) large chain: gltB (JNUCC6_10715); glutamate synthase (NADPH) small chain: JNUCC6_10710.
* L-Glutamine + 2-Oxoglutarate => L-Glutamate. 2 L-Glutamate + NADP+ <=> L-Glutamine + 2-Oxoglutarate + NADPH + H+ (R00114, EC 1.4.1.13). Catalysed by glutamate synthase (NADPH) large chain: gltB; glutamate synthase (NADPH) small chain: JNUCC6_10710.
* L-Glutamate => L-Glutamine. ATP + L-Glutamate + Ammonia <=> ADP + Orthophosphate + L-Glutamine (R00253, EC 6.3.1.2). Catalysed by glutamine synthetase: glnA (JNUCC6_20405).
* L-Glutamine => Ammonia + L-Glutamate. L-Glutamine + H2O <=> L-Glutamate + Ammonia (R00256, EC 3.5.1.2, 6.3.5.5). Catalysed by carbamoyl-phosphate synthase large subunit: carB (JNUCC6_19640); carbamoyl-phosphate synthase small subunit: carA (JNUCC6_19635); phosphoribosylformylglycinamidine synthase subunit PurQ / glutaminase: purQ (JNUCC6_12205).
* L-Glutamine => Carbamoyl phosphate. 2 ATP + L-Glutamine + HCO3- + H2O <=> 2 ADP + Orthophosphate + L-Glutamate + Carbamoyl phosphate (R00575, EC 6.3.5.5). Catalysed by carbamoyl-phosphate synthase large subunit: carB; carbamoyl-phosphate synthase small subunit: carA.
* 2-Oxoglutaramate => 2-Oxoglutarate. 2-Oxoglutaramate + H2O <=> 2-Oxoglutarate + Ammonia (R00269, EC 3.5.1.3). Catalysed by omega-amidase: JNUCC6_17120.
* L-Glutamine => D-Glucosamine 6-phosphate. L-Glutamine + D-Fructose 6-phosphate <=> L-Glutamate + D-Glucosamine 6-phosphate (R00768, EC 2.6.1.16). Catalysed by glutamine---fructose-6-phosphate transaminase (isomerizing): JNUCC6_02325, glmS (JNUCC6_13970).
* L-Glutamine => 5-Phosphoribosylamine. 5-Phosphoribosylamine + Diphosphate + L-Glutamate <=> L-Glutamine + 5-Phospho-alpha-D-ribose 1-diphosphate + H2O (R01072, EC 2.4.2.14). Catalysed by amidophosphoribosyltransferase: JNUCC6_12195.
* (S)-1-Pyrroline-5-carboxylate <=> L-Glutamate. (S)-1-Pyrroline-5-carboxylate + NAD+ + 2 H2O <=> L-Glutamate + NADH + H+ (R00707, EC 1.2.1.88). Catalysed by 1-pyrroline-5-carboxylate dehydrogenase: pruA (JNUCC6_10470), pruA (JNUCC6_18015).
* (S)-1-Pyrroline-5-carboxylate <=> L-Glutamate. (S)-1-Pyrroline-5-carboxylate + NADP+ + 2 H2O <=> L-Glutamate + NADPH + H+ (R00708, EC 1.2.1.88). Catalysed by 1-pyrroline-5-carboxylate dehydrogenase: pruA.
* Pyruvate => L-Alanine. L-Alanine + NAD+ + H2O <=> Pyruvate + Ammonia + NADH + H+ (R00396, EC 1.4.1.1). Catalysed by alanine dehydrogenase: ald (JNUCC6_09745).
* 2-Oxosuccinamate => Oxaloacetate. 2-Oxosuccinamate + H2O <=> Oxaloacetate + Ammonia (R00348, EC 3.5.1.3). Catalysed by omega-amidase: JNUCC6_17120.
* L-Aspartate <=> Oxaloacetate. L-Aspartate + 2-Oxoglutarate <=> Oxaloacetate + L-Glutamate (R00355, EC 2.6.1.1). Catalysed by aspartate aminotransferase: JNUCC6_21430.
* L-Aspartate => Oxaloacetate. L-Aspartate + H2O + Oxygen <=> Oxaloacetate + Ammonia + Hydrogen peroxide (R00357, EC 1.4.3.16). Catalysed by L-aspartate oxidase: nadB (JNUCC6_06540).
* L-Asparagine => L-Aspartate. L-Asparagine + H2O <=> L-Aspartate + Ammonia (R00485, EC 3.5.1.1). Catalysed by L-asparaginase: JNUCC6_21150.
* L-Aspartate <=> D-Aspartate (R00491, EC 5.1.1.13). Catalysed by aspartate racemase: JNUCC6_11945.
* L-Aspartate <=> L-Asparagine. ATP + L-Aspartate + L-Glutamine + H2O <=> AMP + Diphosphate + L-Asparagine + L-Glutamate (R00578, EC 6.3.5.4). Catalysed by asparagine synthase (glutamine-hydrolysing): asnB (JNUCC6_11960), asnB (JNUCC6_13535).
* L-Aspartate => N6-(1,2-Dicarboxyethyl)-AMP. GTP + IMP + L-Aspartate <=> GDP + Orthophosphate + N6-(1,2-Dicarboxyethyl)-AMP (R01135, EC 6.3.4.4). Catalysed by adenylosuccinate synthase: JNUCC6_14725.
* N6-(1,2-Dicarboxyethyl)-AMP => Fumarate. N6-(1,2-Dicarboxyethyl)-AMP <=> Fumarate + AMP (R01083, EC 4.3.2.2). Catalysed by adenylosuccinate lyase: purB (JNUCC6_12220).
* L-Aspartate => N-Carbamoyl-L-aspartate. Carbamoyl phosphate + L-Aspartate <=> Orthophosphate + N-Carbamoyl-L-aspartate (R01397, EC 2.1.3.2). Catalysed by aspartate carbamoyltransferase catalytic subunit: JNUCC6_19625.
* L-Aspartate => N-(L-Arginino)succinate. ATP + L-Citrulline + L-Aspartate <=> AMP + Diphosphate + N-(L-Arginino)succinate (R01954, EC 6.3.4.5). Catalysed by argininosuccinate synthase: JNUCC6_03895.
* N-(L-Arginino)succinate => Fumarate. N-(L-Arginino)succinate <=> Fumarate + L-Arginine (R01086, EC 4.3.2.1). Catalysed by argininosuccinate lyase: argH (JNUCC6_03890).
